Pathway: Metabolism of xenobiotics by cytochrome P450 - Myxine glutinosa (Atlantic hagfish)
KEGG pathway mglt00980
Organism: Myxine glutinosa (Atlantic hagfish)
Derived from the reference map by orthology, which does not show that the pathway is active here.
Only part of this genome's gene assignments is listed here.
Class: Metabolism > Xenobiotics biodegradation and metabolism

[Reactions]
- (1R,2S)-Naphthalene 1,2-oxide => 1,2-Dihydronaphthalene-1,2-diol. (1R,2S)-Naphthalene 1,2-oxide + H2O <=> 1,2-Dihydronaphthalene-1,2-diol (R07013, EC 3.3.2.9). Catalysed by microsomal epoxide hydrolase: EPHX1 (137426931).
- (1S,2R)-Naphthalene 1,2-oxide => 1,2-Dihydronaphthalene-1,2-diol. (1S,2R)-Naphthalene 1,2-oxide + H2O <=> 1,2-Dihydronaphthalene-1,2-diol (R07014, EC 3.3.2.9). Catalysed by microsomal epoxide hydrolase: EPHX1.
- 1-Nitronaphthalene-5,6-oxide => 1-Nitro-5,6-dihydroxy-dihydronaphthalene. 1-Nitronaphthalene-5,6-oxide + H2O <=> 1-Nitro-5,6-dihydroxy-dihydronaphthalene (R07027, EC 3.3.2.9). Catalysed by microsomal epoxide hydrolase: EPHX1.
- Bromobenzene-3,4-oxide => Bromobenzene-3,4-dihydrodiol. Bromobenzene-3,4-oxide + H2O <=> Bromobenzene-3,4-dihydrodiol (R07071, EC 3.3.2.9). Catalysed by microsomal epoxide hydrolase: EPHX1.
- Bromobenzene-2,3-oxide => Bromobenzene-2,3-dihydrodiol. Bromobenzene-2,3-oxide + H2O <=> Bromobenzene-2,3-dihydrodiol (R07072, EC 3.3.2.9). Catalysed by microsomal epoxide hydrolase: EPHX1.
- Benzo[a]pyrene-7,8-oxide => Benzo[a]pyrene-7,8-dihydrodiol. Benzo[a]pyrene-7,8-oxide + H2O <=> Benzo[a]pyrene-7,8-dihydrodiol (R07082, EC 3.3.2.9). Catalysed by microsomal epoxide hydrolase: EPHX1.
- Aflatoxin B1-exo-8,9-epoxide => Aflatoxin B1 diol. Aflatoxin B1-exo-8,9-epoxide + H2O <=> Aflatoxin B1 diol (R09410, EC 3.3.2.9). Catalysed by microsomal epoxide hydrolase: EPHX1.
- 1a,11b-Dihydro-4,9-dimethylbenz[a]anthra[3,4-b]oxirene => trans-3,4-Dihydro-3,4-dihydroxy-7,12-dimethylbenz[a]anthracene. 1a,11b-Dihydro-4,9-dimethylbenz[a]anthra[3,4-b]oxirene + H2O <=> trans-3,4-Dihydro-3,4-dihydroxy-7,12-dimethylbenz[a]anthracene (R09417, EC 3.3.2.9). Catalysed by microsomal epoxide hydrolase: EPHX1.
- 7,12-Dimethylbenz[a]anthracene 5,6-oxide => trans-5,6-Dihydro-5,6-dihydroxy-7,12-dimethylbenz[a]anthracene. 7,12-Dimethylbenz[a]anthracene 5,6-oxide + H2O <=> trans-5,6-Dihydro-5,6-dihydroxy-7,12-dimethylbenz[a]anthracene (R09443, EC 3.3.2.9). Catalysed by microsomal epoxide hydrolase: EPHX1.
